# Vesicle trafficking > target membrane tethering > Golgi membrane tethering factors > GC1-type golgin

Organism: Arabidopsis thaliana
Source: MapMan bin assignment (Mercator4 X4, Ensembl Plants 39)

Genes assigned to this bin (1):
- GC1

Identifier: 22.7.8.3
Parent bin: Vesicle trafficking > target membrane tethering > Golgi membrane tethering factors
